# Two-component system - Comamonas kerstersii
KEGG pathway cke02020
Organism: Comamonas kerstersii (Prokaryotes > Bacteria > Betaproteobacteria > Comamonas)
Genes are placed on KEGG's reference pathway by orthology. The organism may not use every step.
Class: Environmental Information Processing > Signal transduction

Two-component signal transduction systems enable bacteria to sense, respond, and adapt to changes in their environment or in their intracellular state. Each two-component system consists of a sensor protein-histidine kinase (HK) and a response regulator (RR). In the prototypical two-component pathway, the sensor HK phosphorylates its own conserved His residue in response to a signal(s) in the environment. Subsequently, the phosphoryl group of HK is transferred onto a specific Asp residue on the RR. The activated RR can then effect changes in cellular physiology, often by regulating gene expression. Two-component pathways thus often enable cells to sense and respond to stimuli by inducing changes in transcription.

Interactions and regulation (reference wiring, genes placed by orthology):
  Key: -> activation, -| inhibition, => induced expression, =| repressed expression, --- binding, -+- dissociation, ..> indirect effect, -/- lost interaction, ... state change.
  Orthophosphate is linked to B5M06_00855 [phoR] (relation type not given)
  B5M06_00855 [phoR] -> B5M06_00860 [phoB] (phosphorylation)
  Potassium cation is linked to B5M06_00440 [envZ] (relation type not given)
  B5M06_00440 [envZ] -> B5M06_00435 [ompR] (phosphorylation)
  D-Glucose is linked to B5M06_10815 [rcsC]/B5M06_10820 [rcsC]/B5M06_11940 [rcsC] (relation type not given)
  Copper is linked to B5M06_10720 [cusS] (relation type not given)
  B5M06_10720 [cusS] -> B5M06_10715 [cusR] (phosphorylation)
  B5M06_03245 [tctE]/B5M06_08510 [tctE]/B5M06_16170 [tctE] -> B5M06_16165 [tctD] (phosphorylation)
  B5M06_16165 [tctD] => B5M06_00020 [tctA] group (B5M06_00020 [tctA], B5M06_00765 [tctA], B5M06_08785 [tctA], B5M06_16150 [tctA], B5M06_16720 [tctA]); B5M06_00025 [tctB] group (B5M06_00025 [tctB], B5M06_00760 [tctB], B5M06_08780 [tctB], B5M06_16155 [tctB], B5M06_16725 [tctB]); B5M06_16160 [tctC]
  B5M06_15015 [glnD] -> B5M06_00715 [glnB]
  B5M06_00715 [glnB] -> B5M06_01000 [glnL]
  B5M06_01000 [glnL] -> B5M06_01005 [glnG] (phosphorylation)
  B5M06_01005 [glnG] => B5M06_00990 [glnA]
  Nitrogen is linked to B5M06_01000 [glnL] and B5M06_04605 [ntrY] (relation type not given)
  B5M06_04605 [ntrY] -> B5M06_04600 [ntrX] (phosphorylation)
  B5M06_08575 [pilS] -> the complex of B5M06_08570 [pilR] + B5M06_06645 [rpoN] (phosphorylation)
  the complex of B5M06_08570 [pilR] + B5M06_06645 [rpoN] => B5M06_05795 [pilA]
  the complex of B5M06_02685 [pilJ] + B5M06_02680 [chpA]/B5M06_15955 [chpA] + B5M06_02690 [pilI] -> B5M06_02700 [pilG]; B5M06_02695 [pilH] (phosphorylation)
  the complex of B5M06_04155 [cheA] + B5M06_08550 [aer] group (B5M06_08550 [aer], B5M06_15960 [aer], B5M06_00015 [mcp], B5M06_00330 [mcp], B5M06_00725 [mcp], B5M06_02075 [mcp], B5M06_05590 [mcp], B5M06_05680 [mcp], B5M06_05925 [mcp], B5M06_06600 [mcp], B5M06_08735 [mcp], B5M06_11020 [mcp], B5M06_11585 [mcp], B5M06_12595 [mcp], B5M06_12730 [mcp], B5M06_12855 [mcp], B5M06_13080 [mcp], B5M06_15475 [mcp], B5M06_16645 [mcp]) + B5M06_04150 [cheW]/B5M06_12995 [cheW] -> B5M06_04160 [cheY]/B5M06_04310 [cheY]; B5M06_04135 [cheB] (phosphorylation)
  B5M06_04135 [cheB] -| B5M06_08550 [aer] group (demethylation)
  B5M06_04145 [cheR]/B5M06_13000 [cheR] -> B5M06_08550 [aer] group (methylation)
  Succinate/Fumarate is linked to B5M06_06350 [dctS] (relation type not given)
  B5M06_06350 [dctS] -> B5M06_06345 [dctR] (phosphorylation)
  B5M06_06345 [dctR] => B5M06_00390 [dctP] group (B5M06_00390 [dctP], B5M06_03155 [dctP], B5M06_10435 [dctP], B5M06_10440 [dctP], B5M06_16105 [dctP]); B5M06_00395 [dctQ] group (B5M06_00395 [dctQ], B5M06_03145 [dctQ], B5M06_10785 [dctQ], B5M06_16100 [dctQ]); B5M06_00400 [dctM] group (B5M06_00400 [dctM], B5M06_03150 [dctM], B5M06_10780 [dctM], B5M06_16095 [dctM])
  B5M06_08455 [algZ] -> B5M06_08450 [algR] (phosphorylation)
  B5M06_04350 [flgM] -| fliA

Genes:
  B5M06_00855: phosphate regulon sensor histidine kinase PhoR [K07636; EC 2.7.13.3]
  B5M06_00860: DNA-binding response regulator [K07657]
  B5M06_00885: phosphate ABC transporter substrate-binding protein PstS [K02040]
  B5M06_00440: two-component sensor histidine kinase [K07638; EC 2.7.13.3]
  B5M06_00435: two-component response regulator OmpR [K07659]
  B5M06_02130: serine peptidase [K04771; EC 3.4.21.107]
  B5M06_10720: two-component sensor histidine kinase [K07644; EC 2.7.13.3]
  B5M06_10715: DNA-binding response regulator [K07665]
  B5M06_10400: flagellar transcriptional regulator FlhD [K02403]
  B5M06_10395: transcriptional activator FlhC [K02402]
  B5M06_04270: hypothetical protein [K02406]
  B5M06_04275: flagellin [K02406]
  B5M06_04280: hypothetical protein [K02406]
  B5M06_04295: hypothetical protein [K02406]
  fliA (B5M06_04340): RNA polymerase sigma factor FliA [K02405]
  B5M06_04300: flagellar motor stator protein MotA [K02556]
  B5M06_03245: sensor histidine kinase [K07649; EC 2.7.13.3]
  B5M06_08510: HAMP domain-containing histidine kinase [K07649; EC 2.7.13.3]
  B5M06_16170: sensor histidine kinase [K07649; EC 2.7.13.3]
  B5M06_16165: two-component system response regulator [K07774]
  B5M06_00020: tripartite tricarboxylate transporter TctA [K07793]
  B5M06_00765: hypothetical protein [K07793]
  B5M06_08785: hypothetical protein [K07793]
  B5M06_16150: tripartite tricarboxylate transporter TctA [K07793]
  B5M06_16720: tripartite tricarboxylate transporter TctA [K07793]
  B5M06_00025: hypothetical protein [K07794]
  B5M06_00760: hypothetical protein [K07794]
  B5M06_08780: hypothetical protein [K07794]
  B5M06_16155: tripartite tricarboxylate transporter TctB [K07794]
  B5M06_16725: hypothetical protein [K07794]
  B5M06_16160: C4-dicarboxylate ABC transporter substrate-binding protein [K07795]
  B5M06_07600: heme A synthase [K02259; EC 1.17.99.9]
  B5M06_06130: chromosomal replication initiation protein DnaA [K02313]
  B5M06_08355: efflux transporter periplasmic adaptor subunit [K18094]
  B5M06_08350: multidrug efflux RND transporter permease subunit [K18095]
  B5M06_02740: hypothetical protein [K08641; EC 3.4.13.22]
  B5M06_10930: CoA ester lyase [K01644; EC 4.1.3.34]
  B5M06_08455: sensor histidine kinase [K08082; EC 2.7.13.3]
  B5M06_08450: DNA-binding response regulator [K08083]
  B5M06_15395: formate dehydrogenase-N subunit alpha [K08348; EC 1.17.5.3]
  B5M06_10815: hybrid sensor histidine kinase/response regulator [K07677; EC 2.7.13.3]
  B5M06_10820: hypothetical protein [K07677; EC 2.7.13.3]
  B5M06_11940: hypothetical protein [K07677; EC 2.7.13.3]
  B5M06_10825: DNA-binding response regulator [K07687]
  B5M06_11925: DNA-binding response regulator [K07687]
  B5M06_04175: DNA-binding response regulator [K07689]
  B5M06_13940: hypothetical protein [K07347]
  B5M06_13945: hypothetical protein [K07347]
  B5M06_15015: bifunctional uridylyltransferase/uridylyl-removing protein [K00990; EC 2.7.7.59]
  B5M06_00715: transcriptional regulator [K04751]
  B5M06_01000: two-component sensor histidine kinase [K07708; EC 2.7.13.3]
  B5M06_01005: nitrogen regulation protein NR(I) [K07712]
  B5M06_00990: type I glutamate--ammonia ligase [K01915; EC 6.3.1.2]
  B5M06_04605: PAS domain-containing sensor histidine kinase [K13598; EC 2.7.13.3]
  B5M06_04600: two-component system response regulator [K13599]
  B5M06_05600: acetyl-CoA acetyltransferase [K00626; EC 2.3.1.9]
  B5M06_07635: acetyl-CoA acetyltransferase [K00626; EC 2.3.1.9]
  B5M06_14375: acetyl-CoA acetyltransferase [K00626; EC 2.3.1.9]
  B5M06_06720: C4-dicarboxylate transporter DctA [K11103]
  B5M06_08575: two-component sensor histidine kinase [K02668; EC 2.7.13.3]
  B5M06_08570: sigma-54-dependent Fis family transcriptional regulator [K02667]
  B5M06_06645: RNA polymerase sigma-54 factor [K03092]
  B5M06_05795: prepilin-type cleavage/methylation domain-containing protein [K02650]
  B5M06_04145: chemotaxis protein CheR [K00575; EC 2.1.1.80]
  B5M06_13000: hypothetical protein [K00575; EC 2.1.1.80]
  B5M06_00015: hypothetical protein [K03406]
  B5M06_00330: methyl-accepting chemotaxis protein [K03406]
  B5M06_00725: methyl-accepting chemotaxis protein [K03406]
  B5M06_02075: methyl-accepting chemotaxis protein [K03406]
  B5M06_05590: methyl-accepting chemotaxis protein [K03406]
  B5M06_05680: methyl-accepting chemotaxis protein [K03406]
  B5M06_05925: methyl-accepting chemotaxis protein [K03406]
  B5M06_06600: methyl-accepting chemotaxis protein [K03406]
  B5M06_08735: methyl-accepting chemotaxis protein [K03406]
  B5M06_11020: hypothetical protein [K03406]
  B5M06_11585: hypothetical protein [K03406]
  B5M06_12595: methyl-accepting chemotaxis protein [K03406]
  B5M06_12730: methyl-accepting chemotaxis protein [K03406]
  B5M06_12855: hypothetical protein [K03406]
  B5M06_13080: chemotaxis protein [K03406]
  B5M06_15475: hypothetical protein [K03406]
  B5M06_16645: methyl-accepting chemotaxis protein [K03406]
  B5M06_08550: chemotaxis protein [K03776]
  B5M06_15960: hypothetical protein [K03776]
  B5M06_04150: chemotaxis protein CheW [K03408]
  B5M06_12995: chemotaxis protein CheW [K03408]
  B5M06_04155: chemotaxis protein CheA [K03407; EC 2.7.13.3]
  B5M06_04160: response regulator [K03413]
  B5M06_04310: response regulator [K03413]
  B5M06_04135: chemotaxis response regulator protein-glutamate methylesterase [K03412; EC 3.1.1.61, 3.5.1.44]
  B5M06_02685: chemotaxis protein [K02660]
  B5M06_02690: chemotaxis protein CheW [K02659]
  B5M06_02680: hybrid sensor histidine kinase/response regulator [K06596]
  B5M06_15955: hybrid sensor histidine kinase/response regulator [K06596]
  B5M06_02700: response regulator [K02657]
  B5M06_02695: response regulator [K02658]
  B5M06_06350: PAS domain-containing sensor histidine kinase [K11711; EC 2.7.13.3]
  B5M06_06345: DNA-binding response regulator [K11712]
  B5M06_00390: C4-dicarboxylate ABC transporter substrate-binding protein [K11688]
  B5M06_03155: C4-dicarboxylate ABC transporter [K11688]
  B5M06_10435: ABC transporter substrate-binding protein [K11688]
  B5M06_10440: ABC transporter substrate-binding protein [K11688]
  B5M06_16105: C4-dicarboxylate ABC transporter substrate-binding protein [K11688]
  B5M06_00395: TRAP transporter small permease protein [K11689]
  B5M06_03145: TRAP transporter small permease protein [K11689]
  B5M06_10785: C4-dicarboxylate ABC transporter substrate-binding protein [K11689]
  B5M06_16100: C4-dicarboxylate ABC transporter permease [K11689]
  B5M06_00400: C4-dicarboxylate ABC transporter permease [K11690]
  B5M06_03150: C4-dicarboxylate ABC transporter [K11690]
  B5M06_10780: C4-dicarboxylate ABC transporter [K11690]
  B5M06_16095: C4-dicarboxylate ABC transporter [K11690]
  B5M06_03120: amino acid ABC transporter ATP-binding protein [K10004; EC 7.4.2.1]
  B5M06_03125: amino acid ABC transporter permease [K10002]
  B5M06_03130: glutamate ABC transporter permease [K10003]
  B5M06_03135: amino acid ABC transporter substrate-binding protein [K10001]
  B5M06_05365: amino acid ABC transporter substrate-binding protein [K10001]
  B5M06_07305: Crp/Fnr family transcriptional regulator [K10914]
  B5M06_11385: Crp/Fnr family transcriptional regulator [K10914]
  B5M06_07135: glutaminase [K01425; EC 3.5.1.2]
  B5M06_07965: ubiquinol-cytochrome c reductase iron-sulfur subunit [K00411; EC 7.1.1.8]
  B5M06_07970: cytochrome b [K00412]
  B5M06_07975: cytochrome c1 [K00413]
  B5M06_02720: cytochrome C [K08738]
  B5M06_11655: cytochrome C' [K08738]
  B5M06_11710: cytochrome c oxidase, cbb3-type subunit I [K00404; EC 7.1.1.9]
  B5M06_11715: cytochrome-c oxidase, cbb3-type subunit II [K00405]
  B5M06_11720: cbb3-type cytochrome C oxidase subunit 3 [K00407]
  B5M06_11725: cytochrome c oxidase, cbb3-type subunit III [K00406]
  B5M06_01270: cytochrome d terminal oxidase subunit 1 [K00425; EC 7.1.1.7]
  B5M06_01285: cytochrome d terminal oxidase subunit 1 [K00425; EC 7.1.1.7]
  B5M06_01265: cytochrome d ubiquinol oxidase subunit II [K00426; EC 7.1.1.7]
  B5M06_01280: cytochrome d ubiquinol oxidase subunit II [K00426; EC 7.1.1.7]
  B5M06_01260: cyd operon protein YbgT [K00424; EC 7.1.1.7]
  B5M06_01275: cyd operon protein YbgT [K00424; EC 7.1.1.7]
  B5M06_13580: channel protein TolC [K12340]
  B5M06_10790: phosphotyrosine protein phosphatase [K25307; EC 3.1.3.48]
  B5M06_04350: flagellar biosynthesis anti-sigma factor FlgM [K02398]

Compounds on the reference map, across all species:
Oxygen; Orthophosphate; L-Glutamate; D-Glucose; Manganese; Oxaloacetate; Zinc cation; Succinate; L-Aspartate; L-Glutamine; Copper; Nitrite; D-Glucose 6-phosphate; Fumarate; (S)-Malate; Citrate; Acetoacetate; CO; Potassium cation; Nitrate; Hydrogen; Nickel; Magnesium cation; Ubiquinone; Nitric oxide; L-Noradrenaline; Nitrogen; L-Adrenaline; Menaquinone; L-Fucose; Trimethylamine N-oxide; Bacitracin; Tetrathionate; (3R)-3-Hydroxydodecanoyl-[acyl-carrier protein]; 2-Demethylmenaquinone; Fe-enterobactin; Vancomycin; Lead; Polymyxin B; N-(3-(S)-Hydroxybutyryl)homoserine lactone; 3-Hydroxy-palmitic acid methyl ester; Ramoplanin A2; Colistin sulfate; Fe3+; AI-2; 3',5'-Cyclic diGMP; CAI-1; 12-Methyltetradecanoic acid; cis-11-Methyl-2-dodecenoic acid; AIP-1; CSP; AIP-2; AIP-3; AIP-4; AgrD1 peptide

Related pathways:
  Oxidative phosphorylation; Peptidoglycan biosynthesis; Nitrogen metabolism; Bacterial chemotaxis; Flagellar assembly; Bacterial secretion system
